Aflatoxin biosynthesis - Kwoniella shivajii
KEGG pathway ksh00254
Organism: Kwoniella shivajii (Eukaryotes > Fungi > Basidiomycetes > Tremellomycetes)
Projected from a reference pathway through KEGG orthologs, so not all of it need apply to this organism.
Class: Metabolism > Biosynthesis of other secondary metabolites

## Reactions
  Acetyl-CoA => Malonyl-CoA. ATP + Acetyl-CoA + HCO3- <=> ADP + Orthophosphate + Malonyl-CoA (R00742, EC 6.4.1.2). Catalysed by acetyl-CoA carboxylase / biotin carboxylase 1: IL334_006213 (87958343).

## Other genes on the map
  IL334_000601 (87952732)
  IL334_001160 (87953291)
  IL334_001765 (87953896)
  IL334_003591 (87955722)
  IL334_006044 (87958174)
